External stimuli response > virus > virus infection
Magnolia biondii, MapMan bin assignment (PLAZA 5.0)

Identifier: 26.11.3
Parent bin: External stimuli response > virus
Child terms with annotated genes: External stimuli response > virus > virus infection > susceptibility factor (EXA1) (1); External stimuli response > virus > virus infection > resistance factor (BTR1) (1)

External stimuli response > virus > virus infection > susceptibility factor (EXA1) (1):
MBI16_g37748_MAGBIO

External stimuli response > virus > virus infection > resistance factor (BTR1) (1):
MBI17_g34404_MAGBIO
